Mitochondrial fatty acid beta-oxidation in Merops nubicus

Class: Lipid metabolism. Proteins placed by automatic annotation (unreviewed entries).

Member: long-chain-acyl-CoA dehydrogenase (EC 1.3.8.8). Genes: N331_10343 (A0A091QSA3)
  hexanoyl-CoA + oxidized [electron-transfer flavoprotein] + H(+) = (2E)-hexenoyl-CoA + reduced [electron-transfer flavoprotein] [RHEA:43464]
  tetradecanoyl-CoA + oxidized [electron-transfer flavoprotein] + H(+) = (2E)-tetradecenoyl-CoA + reduced [electron-transfer flavoprotein] [RHEA:47316]
  oxidized [electron-transfer flavoprotein] + hexadecanoyl-CoA + H(+) = (2E)-hexadecenoyl-CoA + reduced [electron-transfer flavoprotein] [RHEA:43448]
  dodecanoyl-CoA + oxidized [electron-transfer flavoprotein] + H(+) = (2E)-dodecenoyl-CoA + reduced [electron-transfer flavoprotein] [RHEA:47296]
  decanoyl-CoA + oxidized [electron-transfer flavoprotein] + H(+) = (2E)-decenoyl-CoA + reduced [electron-transfer flavoprotein] [RHEA:48176]
  octanoyl-CoA + oxidized [electron-transfer flavoprotein] + H(+) = (2E)-octenoyl-CoA + reduced [electron-transfer flavoprotein] [RHEA:48180]
  eicosanoyl-CoA + oxidized [electron-transfer flavoprotein] + H(+) = (2E)-eicosenoyl-CoA + reduced [electron-transfer flavoprotein] [RHEA:47236]
  oxidized [electron-transfer flavoprotein] + (9Z)-octadecenoyl-CoA + H(+) = (2E,9Z)-octadecadienoyl-CoA + reduced [electron-transfer flavoprotein] [RHEA:47300]
  a long-chain 2,3-saturated fatty acyl-CoA + oxidized [electron-transfer flavoprotein] + H(+) = a long-chain (2E)-enoyl-CoA + reduced [electron-transfer flavoprotein] [RHEA:17721]
  octadecanoyl-CoA + oxidized [electron-transfer flavoprotein] + H(+) = (2E)-octadecenoyl-CoA + reduced [electron-transfer flavoprotein] [RHEA:47240]
  docosanoyl-CoA + oxidized [electron-transfer flavoprotein] + H(+) = (2E)-docosenoyl-CoA + reduced [electron-transfer flavoprotein] [RHEA:47228]
  (5Z)-tetradecenoyl-CoA + oxidized [electron-transfer flavoprotein] + H(+) = (2E,5Z)-tetradecadienoyl-CoA + reduced [electron-transfer flavoprotein] [RHEA:47448]
  tetracosanoyl-CoA + oxidized [electron-transfer flavoprotein] + H(+) = (2E)-tetracosenoyl-CoA + reduced [electron-transfer flavoprotein] [RHEA:47232]
